One subsystem of EMBL GEMs Photobacterium proteolyticum 13 12, a genome-scale metabolic model of Photobacterium proteolyticum 13 12: 13 reactions and 27 genes.
The model file names no subsystems; reactions are grouped by the subsystem or pathway that their identifiers have in BiGG, VMH, KEGG or MetaCyc, so a group may be only a fragment of its pathway.

reaction | equation | compartment | EC | gene rule | PMID
Acetate kinase | Acetate + ATP ⇌ Acetyl phosphate + ADP | cytosol | 2.7.2.15 | WP_075763197.1 or WP_075766650.1 or WP_075767314.1 | -
Phosphotransacetylase | Acetyl-CoA + Phosphate ⇌ Acetyl phosphate + Coenzyme A | cytosol | 2.3.1.8 | WP_075763198.1 | -
Acetyl-CoA synthetase | Acetate + ATP + Coenzyme A → Acetyl-CoA + AMP + Diphosphate | cytosol | 6.2.1.1 | WP_075765711.1 or WP_075768214.1 | -
Acetaldehyde dehydrogenase (acetylating) | Acetaldehyde + Coenzyme A + Nicotinamide adenine dinucleotide ⇌ Acetyl-CoA + H+ + Nicotinamide adenine dinucleotide - reduced | cytosol | 1.2.1.10 | WP_075765456.1 or WP_075768351.1 | -
Acetaldehyde dehydrogenase | Acetyl-CoA + 2 H+ + 2 Nicotinamide adenine dinucleotide - reduced → Coenzyme A + Ethanol + 2 Nicotinamide adenine dinucleotide | cytosol | - | WP_075768351.1 | -
Alcohol dehydrogenase (ethanol) | Ethanol + Nicotinamide adenine dinucleotide ⇌ Acetaldehyde + H+ + Nicotinamide adenine dinucleotide - reduced | cytosol | 1.1.1.71 | WP_075762043.1 or WP_075762479.1 or WP_075763685.1 or WP_075766064.1 or WP_075768351.1 or WP_083651989.1 | -
Alcohol dehydrogenase  reverse rxn  acetaldehyde   ethanol | Acetaldehyde + H+ + Nicotinamide adenine dinucleotide - reduced → Ethanol + Nicotinamide adenine dinucleotide | cytosol | 1.1.1.71 | WP_075762043.1 or WP_075766064.1 | -
Aldose reductase (acetol) | Acetol + H+ + Nicotinamide adenine dinucleotide phosphate - reduced → (S)-Propane-1,2-diol + Nicotinamide adenine dinucleotide phosphate | cytosol | - | - | -
D-lactate dehydrogenase | D-Lactate + Nicotinamide adenine dinucleotide ⇌ H+ + Nicotinamide adenine dinucleotide - reduced + Pyruvate | cytosol | 1.1.1.28 | WP_075765301.1 | -
Pyruvate formate lyase | Coenzyme A + Pyruvate → Acetyl-CoA + Formate | cytosol | 2.3.1.54 | WP_075762571.1 or WP_075767145.1 or (WP_075762571.1 and WP_075763183.1) or (WP_075763181.1 and WP_075763183.1) or (WP_075763183.1 and WP_075767145.1) or (WP_075765238.1 and WP_075767341.1) or (WP_075765472.1 and WP_075765474.1) or (WP_075762571.1 and WP_075763181.1 and WP_075763183.1) or (WP_075762571.1 and WP_075763183.1 and WP_075767145.1) | -
Pyruvate flavodoxin oxidoreductase | Coenzyme A + H+ + Pyruvate + Flavodoxin (oxidized) - obsolete → Acetyl-CoA + CO2 + Flavodoxin (reduced) - obsolete | cytosol | 1.2.7.-, 1.2.7.1 | (WP_075762561.1 and WP_075764859.1) or (WP_075764859.1 and WP_075768288.1) | -
Pyruvate synthase | Coenzyme A + 2 Flavodoxin semi oxidized + Pyruvate → Acetyl-CoA + CO2 + 2 Flavodoxin reduced + H+ | cytosol | - | WP_075765131.1 or (WP_075762561.1 and WP_075764859.1) or (WP_075764859.1 and WP_075768288.1) | -
Oxaloacetate decarboxylase | H+ + Oxaloacetate → CO2 + Pyruvate | cytosol | 4.1.1.3 | WP_075763311.1 | -

Subsystem: Pyruvate metabolism